# RNA processing > organelle machinery > RNA modification > C-to-U RNA editing > PPR-type RNA editing factor activities > RNA editing factor (OTP81)

Organism: Arabidopsis thaliana
Source: MapMan bin assignment (MapMan store resource 532)

Genes assigned to this bin (1):
- OTP81 (Tetratricopeptide repeat (TPR)-like superfamily protein)

Identifier: 16.6.2.2.4.48
Parent bin: RNA processing > organelle machinery > RNA modification > C-to-U RNA editing > PPR-type RNA editing factor activities
